L-threonine biosynthesis in Sphaeroforma arctica JP610

Class: Amino-acid biosynthesis. Proteins placed by automatic annotation (unreviewed entries).

Sub-pathway: L-threonine from L-aspartate
Step 1 of 5: aspartate kinase (EC 2.7.2.4). Genes: SARC_03034 (A0A0L0G941)
  L-aspartate + ATP = 4-phospho-L-aspartate + ADP [RHEA:23776]
Step 3 of 5: homoserine dehydrogenase (EC 1.1.1.3). Genes: SARC_10188 (A0A0L0FKN6)
  L-homoserine + NADP(+) = L-aspartate 4-semialdehyde + NADPH + H(+) [RHEA:15761]
Step 4 of 5: homoserine kinase (EC 2.7.1.39). Genes: SARC_01340 (A0A0L0GBZ1)
  L-homoserine + ATP = O-phospho-L-homoserine + ADP + H(+) [RHEA:13985]

Not placed at a step:
Other members. Genes: SARC_02228 (A0A0L0G9B7)
